Tetrahydrofolate interconversion in Paenarthrobacter aurescens TC1

Class: One-carbon metabolism. Proteins placed by automatic annotation (unreviewed entries).

Member: glycine hydroxymethyltransferase (EC 2.1.2.1). Genes: glyA (AAur_1227, A1R450), glyA (AAur_3825, A1RB92), glyA (AAur_4004, A1RBR4)
  (6R)-5,10-methylene-5,6,7,8-tetrahydrofolate + glycine + H2O = (6S)-5,6,7,8-tetrahydrofolate + L-serine [RHEA:15481]
